Organism: Nelumbo nucifera
Source: SacredlotusCyc enzyme list, placed on PMN pathways by enzyme name (computationally predicted pathway/genome database)

Reaction steps:
1. H2O + L-arginine => urea + L-ornithine (EC 3.5.3.1)
   enzyme: arginase, encoded by LOC104602265
2. L-ornithine + 2-oxoglutarate => L-glutamate + L-glutamate 5-semialdehyde (EC 2.6.1.13)
   enzyme: ornithine aminotransferase, encoded by LOC104588772, LOC104590439
3. L-glutamate 5-semialdehyde + H2O + NAD+ => L-glutamate + NADH + 2 H+ (EC 1.2.1.88)
   enzyme: 1-pyrroline-5-carboxylate dehydrogenase, encoded by LOC104586749, LOC104601951

Genes (5): LOC104602265, LOC104588772, LOC104590439, LOC104586749, LOC104601951

The pathway described above is: L-arginine degradation I (arginase pathway)

Identifier: ARGASEDEG-PWY
Synonyms: L-arginase degradative pathway; L-glutamate biosynthesis
Pathway class: L-arginine Degradation; L-glutamate Biosynthesis
Evidence in the reference record: computational

Summary (from the reference record of this pathway):
General Background Arginase-mediated L-arginine degradation is widely distributed in the biosphere, and is found in all primary kingdoms [PMID 8759304]. The first step in this process, catalyzed by the enzyme arginase, is the hydrolysis of L-arginine to form L-ornithine and urea. There are many variations of the arginase pathway, since the fate of the products of the arginase reaction may be different in different organisms. Variants of arginase-based L-arginine-degradation pathways include arginine degradation I (arginase pathway), arginine degradation VI (arginase 2 pathway), and arginine degradation VII (arginase 3 pathway). About This Pathway This variant is the "classical" arginase pathway, having the widest distribution. The pathway is found in mammals as well as many bacteria. In this pathway L-arginine is converted into L-glutamate in a series of three steps; following the initial step, catalyzed by arginase, L-ornithine is converted to L-glutamate γ-semialdehyde by ornithine aminotransferase (OAT). L-glutamate γ-semialdehyde undergoes a spontaneous conversion to (S)-1-pyrroline-5-carboxylate, which is then converted in the third step, catalyzed by Δ-1-pyrroline-5-carboxylate dehydrogenase, to L-glutamate. In a subsequent step glutamate dehydrogenase (GDH) removes the amino group from L-glutamate, generating 2-oxoglutarate, which is fed to the TCA cycle (see glutamate degradation I). Such conversion into L-glutamate is a common route for the degradation of amino acids, including L-glutamine, L-histidine, and L-proline (see the pathways glutamine degradation I, histidine degradation I and proline degradation). In mammals, the enzymes catalyzing the reactions of this pathway are present in the mitochondrial matrix. There are two isoforms of mammalian arginases - a mitochondrial form, including the humane arginase type 2, and a cytosolic form, which includes the human arginase type 1. The cytosolic arginases, however, are believed to be involved mostly in the urea cycle (see urea cycle) [PMID 6408859], although this notion has been questioned [PMID 15050972]. Human arginases were found in many tissues, including kidney and prostate, brain, skeletal muscle, placenta, lung, mammary gland, macrophage, uterus, testis, and gut [PMID 9256072, 15050972]. In prokaryotes, this pathway is used for the catabolism of L-arginine as either a carbon or a nitrogen source. Arginases have been detected in and characterized from several species, including bacilii [PMID 2029528, 7540694], agrobacteria [PMID 3758074, 3957872], cyanobacteria [PMID 100070, 10648527], Proteus spp. [PMID 4579440], Thermus aquaticus [PMID 64178], and mycobacteria [PMID 13192096]. However, in most of these cases the fate of L-ornithine is not known [PMID 3534538]. In some cases L-arginine can can be utilized by the organism as both carbon and nitrogen source, while in others it is used only as a nitrogen source. In addition, some organisms possess the enzyme urease, which converts the urea formed by arginase into carbon monoxide and ammonia, a favorite nitrogen source. In some strains, such as Bacillus licheniformis, the pathway is subject to strong catabolite repression during growth on glucose [PMID 5674049]. In some strains, the pathway is also subject to nitrogen catabolite repression. Such regulation is species specific and is not universal [PMID 6124533]. Although this pathway was not originally believed to act in plants, later studies provided evidence for its existence [PMID 18419821, 18621980]. For example, in Pinus sylvestris (Scots pine), this pathway appears to be required to provide the glutamate that is needed for glutamine biosynthesis during the early stages of seed germination [PMID 18621980]. However, further work will be required to determine if this is the only pathway that operates in plants, or whether additional pathways such as arginine degradation VI (arginase 2 pathway) can also contribute to arginine degradation [PMID 18419821, 9576796].
